# Photosynthesis > photophosphorylation > photosystem II > assembly > assembly factor (Psb32)

Organism: Phyllostachys edulis
Source: MapMan bin assignment (PLAZA 5.0)

Genes assigned to this bin (3):
- PH02Gene49811
- PH02Gene49951
- PH02Gene16711

Identifier: 1.1.1.3.12
Parent bin: Photosynthesis > photophosphorylation > photosystem II > assembly
